Organism: Prochlorococcus marinus str. NATL2A. Proteins placed by automatic annotation (unreviewed entries).

Sub-pathway: chorismate from D-erythrose 4-phosphate and phosphoenolpyruvate
Step 1 of 7: 3-deoxy-7-phosphoheptulonate synthase (EC 2.5.1.54). Genes: PMN2A_1307 (Q46I81)
  D-erythrose 4-phosphate + phosphoenolpyruvate + H2O = 7-phospho-2-dehydro-3-deoxy-D-arabino-heptonate + phosphate [RHEA:14717]
Step 4 of 7: shikimate dehydrogenase (NADP(+)) (EC 1.1.1.25). Genes: aroE (PMN2A_1314, Q46I75)
  shikimate + NADP(+) = 3-dehydroshikimate + NADPH + H(+) [RHEA:17737]

Pathway: chorismate biosynthesis (metabolic intermediate biosynthesis) in Prochlorococcus marinus str. NATL2A.
